Corynebacterium glutamicum BE

Carbohydrate-active enzymes of this genome, by CAZy family (locus or protein name [GenBank protein]).
Taxonomy ID: 1718
Lineage: cellular organisms; Bacteria; Bacillati; Actinomycetota; Actinomycetes; Mycobacteriales; Corynebacteriaceae; Corynebacterium
Glycoside Hydrolases (GH) in 24 proteins; GlycosylTransferases (GT) in 37 proteins; Carbohydrate Esterases (CE) in 5 proteins; Carbohydrate-Binding Modules (CBM) in 3 proteins

GH1 (2): HK412_12505 (fragment) [QJS17754.1]; HK412_12510 (fragment) [QJS16995.1]
GH3 (2): HK412_12555 [QJS17001.1]; HK412_15890 [QJS17578.1]
GH13 (4): HK412_09280 (TreS) [QJS16442.1]; HK412_04640 [QJS15623.1]; HK412_02810 [QJS15302.1]; HK412_08395 (TreY) [QJS16289.1]
GH15 (1): HK412_09090 [QJS16406.1]
GH16 (1): HK412_11345 [QJS16788.1]
GH25 (1): HK412_09920 [QJS16560.1]
GH32 (2): HK412_11495 [QJS16813.1]; HK412_04095 [QJS15526.1]
GH39 (1): HK412_14275 [QJS17297.1]
GH76 (1): HK412_12100 [QJS16920.1]
GH77 (1): HK412_09250 (MalQ) [QJS16436.1]
GH136 (1): HK412_01115 [QJS14999.1]
GHnc (4): HK412_02455 [QJS15239.1]; HK412_03485 [QJS17650.1]; HK412_02905 [QJS15314.1]; HK412_02535 [QJS15254.1]
GT2 (8): HK412_01990 [QJS17626.1]; HK412_05910 [QJS15842.1]; HK412_01125 [QJS17616.1]; HK412_15935 [QJS17587.1]; HK412_15250 [QJS17467.1]; HK412_01485 (CrtX) [QJS15069.1]; HK412_15925 [QJS17585.1]; HK412_12700 [QJS17029.1]
GT2+GT2 (1): HK412_00080 [QJS14807.1]
GT4 (13): HK412_06855 [QJS16014.1]; HK412_00025 [QJS14797.1]; HK412_14260 [QJS17295.1]; HK412_14255 [QJS17294.1]; HK412_14270 [QJS17296.1]; HK412_00055 [QJS14803.1]; HK412_12595 [QJS17756.1]; HK412_00290 (MshA) [QJS14848.1]; HK412_00660 [QJS14917.1]; HK412_14230 [QJS17290.1]; HK412_00030 [QJS14798.1]; HK412_08705 [QJS16345.1]; HK412_04100 (GlgA) [QJS15527.1]
GT20 (1): HK412_11420 [QJS16800.1]
GT28 (1): HK412_08565 (MurG) [QJS16322.1]
GT35 (1): HK412_05050 [QJS15689.1]
GT39 (1): HK412_02815 [QJS15303.1]
GT51 (2): HK412_15690 [QJS17540.1]; HK412_13520 [QJS17161.1]
GT53 (1): HK412_15195 [QJS17789.1]
GT81 (1): HK412_04075 [QJS15522.1]
GT85 (1): HK412_15200 [QJS17458.1]
GT87 (1): HK412_08660 [QJS16338.1]
GT87+GT87 (1): HK412_08675 [QJS16341.1]
GT89 (1): HK412_12685 [QJS17026.1]
GT119 (2): HK412_08570 [QJS16323.1]; HK412_14385 [QJS17315.1]
GTnc (1): HK412_00540 [QJS14895.1]
CE1 (2): HK412_12670 [QJS17023.1]; HK412_12680 [QJS17025.1]
CE9 (1): HK412_11505 [QJS16815.1]
CE14 (2): HK412_03545 (McA) [QJS15426.1]; HK412_04015 (MshB) [QJS15511.1]
CBM48+GH13 (3): HK412_04635 (GlgB) [QJS15622.1]; HK412_08340 (GlgX) [QJS16279.1]; HK412_08425 (TreZ) [QJS16295.1]